Alpha-glycerophosphate cycle in Pediculus humanus corporis

Class: Phospholipid metabolism. Proteins placed by automatic annotation (unreviewed entries).

Member: glycerol-3-phosphate dehydrogenase (NAD(+)) (EC 1.1.1.8). Genes: 8236757 (E0VG58), A0A0X9C6U1
  sn-glycerol 3-phosphate + NAD(+) = dihydroxyacetone phosphate + NADH + H(+) [RHEA:11092]
